Molybdopterin biosynthesis in Caldovatus sediminis

Class: Cofactor biosynthesis. Proteins placed by automatic annotation (unreviewed entries).

Member: molybdopterin synthase (EC 2.8.1.12). Genes: GCM10010964_39110 (A0A8J2ZE98)
  2 [molybdopterin-synthase sulfur-carrier protein]-C-terminal-Gly-aminoethanethioate + cyclic pyranopterin phosphate + H2O = molybdopterin + 2 [molybdopterin-synthase sulfur-carrier protein]-C-terminal Gly-Gly + 2 H(+) [RHEA:26333]
Member: molybdopterin adenylyltransferase (EC 2.7.7.75). Genes: mogA (GCM10010964_30530, A0A8J3ED40)
  molybdopterin + ATP + H(+) = adenylyl-molybdopterin + diphosphate [RHEA:31331]
Member: molybdopterin molybdotransferase (EC 2.10.1.1). Genes: moeA (GCM10010964_03760, A0A8J2Z7X5), moeA (GCM10010964_08730, A0A8J2Z9B2)
  adenylyl-molybdopterin + molybdate = Mo-molybdopterin + AMP + H(+) [RHEA:35047]
Member: GTP 3',8-cyclase (EC 4.1.99.22). Genes: moaA (GCM10010964_00240, A0A8J2Z7H7)
  GTP + AH2 + S-adenosyl-L-methionine = (8S)-3',8-cyclo-7,8-dihydroguanosine 5'-triphosphate + 5'-deoxyadenosine + L-methionine + A + H(+) [RHEA:49576]
Member: cyclic pyranopterin monophosphate synthase (EC 4.6.1.17). Genes: moaC (GCM10010964_08740, A0A8J2Z908)
  (8S)-3',8-cyclo-7,8-dihydroguanosine 5'-triphosphate = cyclic pyranopterin phosphate + diphosphate [RHEA:49580]
Other members. Genes: GCM10010964_39270 (A0A8J2ZF35)
